Organism: Citricoccus muralis. Proteins placed by automatic annotation (unreviewed entries).

Sub-pathway: dimethylallyl diphosphate from (2E)-4-hydroxy-3-methylbutenyl diphosphate
Step 1 of 1: 4-hydroxy-3-methylbut-2-enyl diphosphate reductase (EC 1.17.7.4). Genes: ispH (C8E99_1456, A0A3D9LES8)
  isopentenyl diphosphate + 2 oxidized [2Fe-2S]-[ferredoxin] + H2O = (2E)-4-hydroxy-3-methylbut-2-enyl diphosphate + 2 reduced [2Fe-2S]-[ferredoxin] + 2 H(+) [RHEA:24488]
  dimethylallyl diphosphate + 2 oxidized [2Fe-2S]-[ferredoxin] + H2O = (2E)-4-hydroxy-3-methylbut-2-enyl diphosphate + 2 reduced [2Fe-2S]-[ferredoxin] + 2 H(+) [RHEA:24825]

Sub-pathway: dimethylallyl diphosphate from isopentenyl diphosphate
Step 1 of 1: isopentenyl-diphosphate Delta-isomerase (EC 5.3.3.2). Genes: idi (C8E99_2126, A0A3D9LF56)
  isopentenyl diphosphate = dimethylallyl diphosphate [RHEA:23284]

Pathway: dimethylallyl diphosphate biosynthesis (isoprenoid biosynthesis) in Citricoccus muralis.
